L-methionine biosynthesis via de novo pathway in Sphingomonas ginsenosidivorax

Class: Amino-acid biosynthesis. Proteins placed by automatic annotation (unreviewed entries).

Sub-pathway: L-homocysteine from O-succinyl-L-homoserine
Step 1 of 1. Genes: metZ (FSB78_01355, A0A5C6U9W2)
  O-succinyl-L-homoserine + hydrogen sulfide = L-homocysteine + succinate [RHEA:27826]

Sub-pathway: L-homoserine from L-aspartate
Step 1 of 3: aspartate kinase (EC 2.7.2.4). Genes: FSB78_14630 (A0A5C6UIJ4)
  L-aspartate + ATP = 4-phospho-L-aspartate + ADP [RHEA:23776]
Step 2 of 3: aspartate-semialdehyde dehydrogenase (EC 1.2.1.11). Genes: asd (FSB78_03420, A0A5C6UBS3)
  L-aspartate 4-semialdehyde + phosphate + NADP(+) = 4-phospho-L-aspartate + NADPH + H(+) [RHEA:24284]

Sub-pathway: L-methionine from L-homocysteine (MetH route)
Step 1 of 1: methionine synthase (EC 2.1.1.13). Genes: metH (FSB78_08230, A0A5C6UE83)
  (6S)-5-methyl-5,6,7,8-tetrahydrofolate + L-homocysteine = (6S)-5,6,7,8-tetrahydrofolate + L-methionine [RHEA:11172]

Sub-pathway: O-acetyl-L-homoserine from L-homoserine
Step 1 of 1: homoserine O-acetyltransferase (EC 2.3.1.31). Genes: metXA (FSB78_16325, A0A5C6UHS0)
  L-homoserine + acetyl-CoA = O-acetyl-L-homoserine + CoA [RHEA:13701]

Not placed at a step:
Other members. Genes: FSB78_13795 (A0A5C6UHJ8)
